Homologous recombination - Ferroplasma acidiphilum
KEGG pathway fai03440
Organism: Ferroplasma acidiphilum (Prokaryotes > Archaea > Thermoplasmatota > Ferroplasma)
The steps and any description are KEGG's general ones. This genome's genes are matched to them by orthology.
Class: Genetic Information Processing > Replication and repair

Genes
- FAD_0128: DNA primase [K02316; EC 2.7.7.101]
- FAD_1563: DNA repair protein SbcC/Rad50 [K03546]
- FAD_1564: DNA repair protein SbcD/Mre11 [K03547]
- FAD_1323: ATP-dependent DNA helicase [K03657; EC 5.6.2.4]
- recJ (FAD_0246): single-stranded-DNA-specific exonuclease [K07462; EC 3.1.-.-]
- ligB (FAD_1498): ATP-dependent DNA ligase [K10747; EC 6.5.1.1, 6.5.1.6, 6.5.1.7]
